UDP-N-acetyl-alpha-D-glucosamine biosynthesis in Venturia inaequalis

Class: Nucleotide-sugar biosynthesis. Proteins placed by automatic annotation (unreviewed entries).

Sub-pathway: N-acetyl-alpha-D-glucosamine 1-phosphate from alpha-D-glucosamine 6-phosphate (route I)
Step 1 of 2: glucosamine-phosphate N-acetyltransferase (EC 2.3.1.4). Genes: EG327_011200 (A0A8H3UG34)
  D-glucosamine 6-phosphate + acetyl-CoA = N-acetyl-D-glucosamine 6-phosphate + CoA + H(+) [RHEA:10292]
Step 2 of 2: phosphoacetylglucosamine mutase (EC 5.4.2.3). Genes: EG327_001366 (A0A8H3YQL5)
  N-acetyl-alpha-D-glucosamine 1-phosphate = N-acetyl-D-glucosamine 6-phosphate [RHEA:23804]

Sub-pathway: alpha-D-glucosamine 6-phosphate from D-fructose 6-phosphate
Step 1 of 1: glutamine--fructose-6-phosphate transaminase (isomerizing) (EC 2.6.1.16). Genes: EG327_000206 (A0A8H3V514)
  D-fructose 6-phosphate + L-glutamine = D-glucosamine 6-phosphate + L-glutamate [RHEA:13237]

Not placed at a step:
Other members. Genes: EG327_005248 (A0A8H3VAC2)
